Organism: Solanum lycopersicum. PlantSEED functional roles with their genes and reactions; genes were assigned by protein similarity to curated Arabidopsis enzymes.

Fatty acid omega-hydroxylase (EC 1.14.13.-)
  genes: LOC101259495 (Solyc10g083400.1.1), LOC101262529 (Solyc06g074420.1.1), Solyc01g094750.2.1, LOC101254719 (Solyc08g081220.1.1)
  NADPH + O2 + H+ + cis-9,10-Epoxystearic acid => H2O + NADP + 9,10-Epoxy-18-hydroxystearate
  NADPH + O2 + H+ + 9,10-Dihydroxystearic acid => H2O + NADP + 9,10,18-Trihydroxystearate
  NADPH + O2 + H+ + Palmitate => H2O + NADP + 16-Hydroxypalmitate
  2 NADPH + O2 + Oleate => H2O + 2 NADP + 18-Hydroxyoleate
Glycerol-3-phosphate 2-O-acyltransferase (EC 2.3.1.198)
  genes: LOC101265019 (Solyc04g005840.1.1), Solyc01g094700.2.1, LOC101249731 (Solyc05g053030.1.1), Solyc04g011600.2.1, GPAT6 (Solyc09g014350.2.1), LOC101248744 (Solyc02g087500.1.1), LOC101264575 (Solyc10g084900.1.1)
  Glycerol-3-phosphate + ACYL-COA <=> CoA + 2-Acyl-sn-glycerol-3-phosphates
Long-chain fatty acid omega-hydroxylase of sporopollenin biosynthesis (EC 1.14.13.-)
  genes: LOC101247053 (Solyc01g010900.2.1)
  2 NADPH + O2 + Fatty-Acids <=> H2O + 2 NADP + OMEGA-HYDROXY-FATTY-ACID
Long-chain fatty acid omega-alcohol dehydrogenase (EC 1.1.1.-)
  genes: LOC101264132 (Solyc06g062600.2.1), Solyc00g156980.2.1, LOC101255874 (Solyc03g121600.2.1)
  NADP + 18-Hydroxyoleate <=> NADPH + H+ + 18-Oxooleate
  NADP + 16-Hydroxypalmitate <=> NADPH + H+ + 16-Oxo-palmitate

PlantSEED subsystem: Cutin biosynthesis.
Class: Lipids
MetaCyc pathways covered: cutin biosynthesis